AGORA2 Enterococcus faecium ERR2221310: Folate metabolism
Organism: Enterococcus faecium ERR2221310
10 reactions and 10 genes.

1. dihydrofolate synthase, EC 6.3.2.12
   ATP + Dihydropteroate + L-glutamate => ADP + 7,8-Dihydrofolate + proton + hydrogenphosphate  (cytosol)
   Genes: ERR2221310.contigs.RAST.CDS.1318 and ERR2221310.contigs.RAST.CDS.1318
   MetaNetX MNXR32670

2. dihydrofolate reductase, EC 1.5.1.3
   7,8-Dihydrofolate + Nicotinamide adenine dinucleotide phosphate <=> Folate + Nicotinamide adenine dinucleotide phosphate - reduced  (cytosol)
   Genes: ERR2221310.contigs.RAST.CDS.1298 or ERR2221310.contigs.RAST.CDS.2300 or ERR2221310.contigs.RAST.CDS.2402 or ERR2221310.contigs.RAST.CDS.382 or ERR2221310.contigs.RAST.CDS.2882 or ERR2221310.contigs.RAST.CDS.2297
   MetaNetX MNXR2269

3. Dihydrofolate Reductase, EC 1.5.1.3
   7,8-Dihydrofolate + proton + Nicotinamide adenine dinucleotide phosphate - reduced <=> Nicotinamide adenine dinucleotide phosphate + 5,6,7,8-Tetrahydrofolate  (cytosol)
   Genes: ERR2221310.contigs.RAST.CDS.1298 or ERR2221310.contigs.RAST.CDS.2300 or ERR2221310.contigs.RAST.CDS.2402 or ERR2221310.contigs.RAST.CDS.382 or ERR2221310.contigs.RAST.CDS.2297 or ERR2221310.contigs.RAST.CDS.2882
   Rhea 15012; KEGG R00939; MetaNetX MNXR97401

4. TetrahydrofolateL-glutamate gamma-ligase (ADP-forming), EC 6.3.2.17
   ATP + L-glutamate + 5,6,7,8-Tetrahydrofolate => ADP + proton + hydrogenphosphate + Tetrahydrofolyl-[Glu](2)  (cytosol)
   Genes: ERR2221310.contigs.RAST.CDS.1318 and ERR2221310.contigs.RAST.CDS.1318
   MetaNetX MNXR82872

5. Formate-Tetrahydrofolate Ligase, EC 6.3.2.17
   ATP + Formate + 5,6,7,8-Tetrahydrofolate => 10-Formyltetrahydrofolate + ADP + hydrogenphosphate  (cytosol)
   Genes: ERR2221310.contigs.RAST.CDS.771
   MetaNetX MNXR2319

6. Folylpolyglutamate Synthetase (10Fthf), EC 6.3.2.17
   10-Formyltetrahydrofolate + ATP + 4 L-glutamate => 10-formyltetrahydrofolate-[Glu](5) + ADP + 3 Water + proton + hydrogenphosphate  (cytosol)
   Genes: ERR2221310.contigs.RAST.CDS.1318 and ERR2221310.contigs.RAST.CDS.1318
   MetaNetX MNXR81305

7. Methenyltetrahydrofolate Cyclohydrolase, EC 3.5.4.9
   Water + 5,10-Methenyltetrahydrofolate <=> 10-Formyltetrahydrofolate + proton  (cytosol)
   Genes: ERR2221310.contigs.RAST.CDS.771 or (ERR2221310.contigs.RAST.CDS.2169 and ERR2221310.contigs.RAST.CDS.2169)
   Rhea 23703; KEGG R01655; MetaNetX MNXR101748

8. 5-Formethyltetrahydrofolate Cyclo-Ligase, EC 6.3.3.2
   5-formyltetrahydrofolate(2-) + ATP => ADP + 5,10-Methenyltetrahydrofolate + hydrogenphosphate  (cytosol)
   Genes: ERR2221310.contigs.RAST.CDS.2397
   Rhea 10491; KEGG R02301; MetaNetX MNXR99668

9. Methylenetetrahydrofolate Dehydrogenase (NADP), EC 1.5.1.5
   5,10-Methylenetetrahydrofolate + Nicotinamide adenine dinucleotide phosphate <=> 5,10-Methenyltetrahydrofolate + Nicotinamide adenine dinucleotide phosphate - reduced  (cytosol)
   Genes: ERR2221310.contigs.RAST.CDS.2169 and ERR2221310.contigs.RAST.CDS.2169
   Rhea 22815; KEGG R01220; MetaNetX MNXR101749

10. 5-Methyltetrahydrofolate:NAD+ Oxidoreductase / Ec:1.5.1.20
   5-Methyltetrahydrofolate + Nicotinamide adenine dinucleotide <=> 2 proton + 5,10-Methylenetetrahydrofolate + Nicotinamide adenine dinucleotide - reduced  (cytosol)
   MetaNetX MNXR3644